NAD(+) biosynthesis in Anaplasma marginale str. Florida

Class: Cofactor biosynthesis. Proteins placed by automatic annotation (unreviewed entries).

Sub-pathway: deamido-NAD(+) from nicotinate D-ribonucleotide
Step 1 of 1: nicotinate-nucleotide adenylyltransferase (EC 2.7.7.18). Genes: nadD (AMF_316, B9KI75)
  nicotinate beta-D-ribonucleotide + ATP + H(+) = deamido-NAD(+) + diphosphate [RHEA:22860]

Sub-pathway: NAD(+) from deamido-NAD(+) (L-Gln route)
Step 1 of 1: NAD(+) synthase (glutamine-hydrolyzing) (EC 6.3.5.1). Genes: nadE (AMF_305, B9KI64)
  deamido-NAD(+) + L-glutamine + ATP + H2O = L-glutamate + AMP + diphosphate + NAD(+) + H(+) [RHEA:24384]

Sub-pathway: quinolinate from iminoaspartate
Step 1 of 1: quinolinate synthase (EC 2.5.1.72). Genes: nadA (AMF_988, B9KHA2)
  iminosuccinate + dihydroxyacetone phosphate = quinolinate + phosphate + 2 H2O + H(+) [RHEA:25888]

Not placed at a step:
Other members. Genes: nadC (AMF_979, B9KH93)
